One subsystem of Vibrio_splendidus_S52_bc47_testmultiplegenomes (TheMEMOLab/SalmonMicrobialGenomeAtlas_SMGA), a genome-scale metabolic model of Vibrio splendidus: 22 reactions and 13 genes.

- 2-Acyl-sn-glycero-3-phosphoethanolamine (n-C18:1) + ATP + octadecenoate (n-C18:1) -> AMP + phosphatidylethanolamine (dioctadec-11-enoyl, n-C18:1) + Diphosphate in the cytosol. 2-acyl-glycerophospho-ethanolamine acyltransferase (n-C18:1), encoded by Vibrio_splendidus_S52_bc47__testmultiplegenomes.RAST.CDS.143.
- 2-Acyl-sn-glycero-3-phosphoglycerol (n-C16:1) + ATP + Hexadecenoate (n-C16:1) -> AMP + Phosphatidylglycerol (dihexadec-9-enoyl, n-C16:1) + Diphosphate in the cytosol. 2-acyl-glycerophospho-glycerol acyltransferase (n-C16:1), encoded by Vibrio_splendidus_S52_bc47__testmultiplegenomes.RAST.CDS.143.
- 2-Acyl-sn-glycero-3-phosphoglycerol (n-C18:1) + ATP + octadecenoate (n-C18:1) -> AMP + Phosphatidylglycerol (dioctadec-11-enoyl, n-C18:1) + Diphosphate in the cytosol. 2-acyl-glycerophospho-glycerol acyltransferase (n-C18:1), encoded by Vibrio_splendidus_S52_bc47__testmultiplegenomes.RAST.CDS.143.
- Acetyl-CoA + Butanoyl-CoA <-> 3-Oxohexanoyl-CoA + CoA in the cytosol. acetyl-CoA C-acyltransferase (butanoyl-CoA) (r) (EC 2.3.1.16, 2.3.1.9), encoded by (Vibrio_splendidus_S52_bc47__testmultiplegenomes.RAST.CDS.3622 or Vibrio_splendidus_S52_bc47__testmultiplegenomes.RAST.CDS.1032 or Vibrio_splendidus_S52_bc47__testmultiplegenomes.RAST.CDS.194) or Vibrio_splendidus_S52_bc47__testmultiplegenomes.RAST.CDS.3622.
- Acetyl-CoA + Hexanoyl-CoA (n-C6:0CoA) <-> 3-Oxooctanoyl-CoA + CoA in the cytosol. acetyl-CoA C-acyltransferase (hexanoyl-CoA) (r) (EC 2.3.1.9), encoded by Vibrio_splendidus_S52_bc47__testmultiplegenomes.RAST.CDS.194 or Vibrio_splendidus_S52_bc47__testmultiplegenomes.RAST.CDS.1032 or Vibrio_splendidus_S52_bc47__testmultiplegenomes.RAST.CDS.3622.
- Acetyl-CoA + Octanoyl-CoA (n-C8:0CoA) <-> 3-Oxodecanoyl-CoA + CoA in the cytosol. acetyl-CoA C-acyltransferase (octanoyl-CoA) (r) (EC 2.3.1.16, 2.3.1.9), encoded by (Vibrio_splendidus_S52_bc47__testmultiplegenomes.RAST.CDS.3622 or Vibrio_splendidus_S52_bc47__testmultiplegenomes.RAST.CDS.194 or Vibrio_splendidus_S52_bc47__testmultiplegenomes.RAST.CDS.1032) or (Vibrio_splendidus_S52_bc47__testmultiplegenomes.RAST.CDS.1032 or Vibrio_splendidus_S52_bc47__testmultiplegenomes.RAST.CDS.194 or Vibrio_splendidus_S52_bc47__testmultiplegenomes.RAST.CDS.3622).
- Acetyl-CoA + Decanoyl-CoA (n-C10:0CoA) <-> 3-Oxododecanoyl-CoA + CoA in the cytosol. acetyl-CoA C-acyltransferase (decanoyl-CoA) (r) (EC 2.3.1.9), encoded by (Vibrio_splendidus_S52_bc47__testmultiplegenomes.RAST.CDS.194 or Vibrio_splendidus_S52_bc47__testmultiplegenomes.RAST.CDS.1032 or Vibrio_splendidus_S52_bc47__testmultiplegenomes.RAST.CDS.3622) or (Vibrio_splendidus_S52_bc47__testmultiplegenomes.RAST.CDS.1032 or Vibrio_splendidus_S52_bc47__testmultiplegenomes.RAST.CDS.194 or Vibrio_splendidus_S52_bc47__testmultiplegenomes.RAST.CDS.3622).
- Acetyl-CoA + Dodecanoyl-CoA (n-C12:0CoA) <-> 3-Oxotetradecanoyl-CoA + CoA in the cytosol. acetyl-CoA C-acyltransferase (dodecanoyl-CoA) (r) (EC 2.3.1.16, 2.3.1.9), encoded by (Vibrio_splendidus_S52_bc47__testmultiplegenomes.RAST.CDS.1032 or Vibrio_splendidus_S52_bc47__testmultiplegenomes.RAST.CDS.194 or Vibrio_splendidus_S52_bc47__testmultiplegenomes.RAST.CDS.3622) or (Vibrio_splendidus_S52_bc47__testmultiplegenomes.RAST.CDS.1032 or Vibrio_splendidus_S52_bc47__testmultiplegenomes.RAST.CDS.194 or Vibrio_splendidus_S52_bc47__testmultiplegenomes.RAST.CDS.3622).
- Acetyl-CoA + Tetradecanoyl-CoA (n-C14:0CoA) <-> 3-oxopalmitoyl-CoA(4-) + CoA in the cytosol. acetyl-CoA C-acyltransferase (tetradecanoyl-CoA) (r) (EC 2.3.1.155, 2.3.1.16, 2.3.1.9), encoded by Vibrio_splendidus_S52_bc47__testmultiplegenomes.RAST.CDS.3622 or Vibrio_splendidus_S52_bc47__testmultiplegenomes.RAST.CDS.194 or Vibrio_splendidus_S52_bc47__testmultiplegenomes.RAST.CDS.1032.
- Acetyl-CoA + ATP + Bicarbonate -> ADP + H+ + Malonyl-CoA + phosphate in the cytosol. Acetyl Coenzyme A Carboxylase (EC 6.4.1.2), encoded by (Vibrio_splendidus_S52_bc47__testmultiplegenomes.RAST.CDS.1810 or Vibrio_splendidus_S52_bc47__testmultiplegenomes.RAST.CDS.1811) or (Vibrio_splendidus_S52_bc47__testmultiplegenomes.RAST.CDS.2879 or Vibrio_splendidus_S52_bc47__testmultiplegenomes.RAST.CDS.1949).
- acyl carrier protein + Malonyl-CoA <-> CoA + Malonyl-[acyl-carrier protein] in the cytosol. Malonyl Coenzyme A-Acp Transacylase (EC 2.3.1.-, 2.3.1.0, 2.3.1.39), encoded by (Vibrio_splendidus_S52_bc47__testmultiplegenomes.RAST.CDS.275 or Vibrio_splendidus_S52_bc47__testmultiplegenomes.RAST.CDS.274 or Vibrio_splendidus_S52_bc47__testmultiplegenomes.RAST.CDS.2057) or Vibrio_splendidus_S52_bc47__testmultiplegenomes.RAST.CDS.2055.
- acyl carrier protein + Acetyl-CoA <-> Acetyl-ACP + CoA in the cytosol. Acetyl Coenzyme A Acp Transacylase (EC 2.3.1.-, 2.3.1.179, 2.3.1.180), encoded by Vibrio_splendidus_S52_bc47__testmultiplegenomes.RAST.CDS.275 or Vibrio_splendidus_S52_bc47__testmultiplegenomes.RAST.CDS.274 or Vibrio_splendidus_S52_bc47__testmultiplegenomes.RAST.CDS.2057.
- Dodecanoyl-CoA (n-C12:0CoA) + H2O -> CoA + laurate + H+ in the cytosol. fatty-acid-CoA thioesterase (dodecanoate) (EC 3.1.2.2), encoded by Vibrio_splendidus_S52_bc47__testmultiplegenomes.RAST.CDS.134.
- H2O + Tetradecenoyl-CoA (n-C14:1CoA) -> CoA + H+ + tetradecenoate (n-C14:1) in the cytosol. fatty-acid-CoA thioesterase (tetradecenoate), encoded by Vibrio_splendidus_S52_bc47__testmultiplegenomes.RAST.CDS.134.
- 2-Acyl-sn-glycero-3-phosphoethanolamine (n-C14:1) + ATP + tetradecenoate (n-C14:1) -> AMP + phosphatidylethanolamine (ditetradec-7-enoyl, n-C14:1) + Diphosphate in the cytosol. 2-acyl-glycerophospho-ethanolamine acyltransferase (n-C14:1), encoded by Vibrio_splendidus_S52_bc47__testmultiplegenomes.RAST.CDS.143.
- H2O + Palmitoyl-CoA (n-C16:0CoA) -> CoA + H+ + Hexadecanoate (n-C16:0) in the cytosol. fatty-acid-CoA thioesterase (hexadecanoate) (EC 3.1.2.2, 3.1.2.22), encoded by Vibrio_splendidus_S52_bc47__testmultiplegenomes.RAST.CDS.134.
- 2-Acyl-sn-glycero-3-phosphoethanolamine (n-C16:0) + ATP + Hexadecanoate (n-C16:0) -> AMP + phosphatidylethanolamine (dihexadecanoyl, n-C16:0) + Diphosphate in the cytosol. 2-acyl-glycerophospho-ethanolamine acyltransferase (n-C16:0) (EC 2.3.1.40), encoded by Vibrio_splendidus_S52_bc47__testmultiplegenomes.RAST.CDS.143.
- 2-Acyl-sn-glycero-3-phosphoglycerol (n-C16:0) + ATP + Hexadecanoate (n-C16:0) -> AMP + Phosphatidylglycerol (dihexadecanoyl, n-C16:0) + Diphosphate in the cytosol. 2-acyl-glycerophospho-glycerol acyltransferase (n-C16:0), encoded by Vibrio_splendidus_S52_bc47__testmultiplegenomes.RAST.CDS.143.
- H2O + Stearoyl-CoA (n-C18:0CoA) -> CoA + H+ + octadecanoate (n-C18:0) in the cytosol. fatty-acid-CoA thioesterase (octadecanoate) (EC 3.1.2.2), encoded by Vibrio_splendidus_S52_bc47__testmultiplegenomes.RAST.CDS.134.
- 2-Acyl-sn-glycero-3-phosphoethanolamine (n-C18:0) + ATP + octadecanoate (n-C18:0) -> AMP + phosphatidylethanolamine (dioctadecanoyl, n-C18:0) + Diphosphate in the cytosol. 2-acyl-glycerophospho-ethanolamine acyltransferase (n-C18:0) (EC 2.3.1.40), encoded by Vibrio_splendidus_S52_bc47__testmultiplegenomes.RAST.CDS.143.
- 2-Acyl-sn-glycero-3-phosphoglycerol (n-C18:0) + ATP + octadecanoate (n-C18:0) -> AMP + Phosphatidylglycerol (dioctadecanoyl, n-C18:0) + Diphosphate in the cytosol. 2-acyl-glycerophospho-glycerol acyltransferase (n-C18:0), encoded by Vibrio_splendidus_S52_bc47__testmultiplegenomes.RAST.CDS.143.
- H2O + Tetradecanoyl-CoA (n-C14:0CoA) -> CoA + H+ + tetradecanoate (n-C14:0) in the cytosol. fatty-acid-CoA thioesterase (tetradecanoate), encoded by Vibrio_splendidus_S52_bc47__testmultiplegenomes.RAST.CDS.134.

Subsystem: Fatty acid oxidation